Vibrio alginolyticus ATCC 33868

Carbohydrate-active enzymes of this genome, by CAZy family (locus or protein name [GenBank protein]).
Taxonomy ID: 663
Lineage: cellular organisms; Bacteria; Pseudomonadati; Pseudomonadota; Gammaproteobacteria; Vibrionales; Vibrionaceae; Vibrio; Vibrio harveyi group
Glycoside Hydrolases (GH) in 47 proteins; GlycosylTransferases (GT) in 32 proteins; Carbohydrate Esterases (CE) in 3 proteins; Auxiliary Activitys (AA) in 2 proteins; Carbohydrate-Binding Modules (CBM) in 19 proteins

GH1
  AL539_04015 [AVF72935.1]
GH2
  AL539_03190 [AVF72781.1]
GH3
  AL539_23235 [AVF76438.1]
GH4
  AL539_01980 [AVF72566.1]
  AL539_17985 [AVF75517.1]
GH9
  AL539_16785 [AVF75330.1]
GH13
  AL539_20535 [AVF75941.1]
  AL539_05430 [AVF73197.1]
  AL539_24265 (TreC) [AVF76621.1]
  AL539_06835 [AVF73461.1]
  AL539_00200 [AVF72239.1]
  AL539_05345 [AVF73180.1]
  AL539_05575 [AVF73768.1]
GH19
  AL539_02055 [AVF72580.1]
GH19+CBM5
  AL539_23640 [AVF76507.1]
GH20
  AL539_24590 [AVF76663.1]
  AL539_16795 [AVF75332.1]
GH23
  AL539_03630 [AVF72862.1]
  AL539_23290 [AVF76449.1]
  AL539_23265 [AVF76444.1]
  AL539_17850 [AVF75511.1]
  AL539_24040 [AVF76576.1]
GH23+CBM50+CBM50+CBM50
  AL539_15885 [AVF75160.1]
GH32
  AL539_02930 [AVF72735.1]
GH36
  AL539_09995 [AVF74117.1]
GH73
  AL539_24725 [AVF76688.1]
GH77
  AL539_05415 [AVF73194.1]
GH92
  AL539_02285 [AVF72621.1]
  AL539_02270 [AVF72618.1]
  AL539_02265 [AVF72617.1]
  AL539_02275 [AVF72619.1]
  AL539_02280 [AVF72620.1]
GH94
  AL539_16800 [AVF75333.1]
GH102
  AL539_16290 [AVF75235.1]
GH103
  AL539_25160 [AVF76770.1]
GHnc
  AL539_17040 [AVF75380.1]
  AL539_11995 [AVF74474.1]
  AL539_08850 [AVF73896.1]
  AL539_25285 [AVF76793.1]
  AL539_14635 [AVF74931.1]
  AL539_24310 [AVF76630.1]
GT1
  AL539_22260 [AVF76253.1]
GT2
  AL539_11570 [AVF74403.1]
  AL539_21590 [AVF76129.1]
  AL539_25230 [AVF76783.1]
  AL539_14340 [AVF74874.1]
  AL539_21585 [AVF76128.1]
GT4
  AL539_11600 [AVF74407.1]
  AL539_11605 [AVF74408.1]
  AL539_06485 [AVF73395.1]
  AL539_21415 [AVF76095.1]
  AL539_21595 [AVF76130.1]
  AL539_21435 [AVF76099.1]
  AL539_11610 [AVF74409.1]
  AL539_11575 [AVF76957.1]
  AL539_06470 [AVF73392.1]
GT5
  AL539_25885 [AVF76900.1]
GT9
  AL539_21430 [AVF76098.1]
  AL539_21495 (WaaF) [AVF76111.1]
GT19
  AL539_15930 [AVF75169.1]
GT25
  AL539_21410 [AVF76094.1]
GT28
  AL539_22810 (MurG) [AVF76357.1]
GT30
  AL539_21490 [AVF76110.1]
GT35
  AL539_05410 [AVF73193.1]
GT51
  AL539_16850 (MrcB) [AVF75343.1]
  AL539_05425 [AVF73196.1]
  AL539_18540 [AVF75611.1]
GT119
  AL539_22805 [AVF76356.1]
  AL539_04750 [AVF73068.1]
  AL539_24315 [AVF76631.1]
GT121
  AL539_11590 [AVF76958.1]
GTnc
  AL539_11585 [AVF74405.1]
  AL539_21485 [AVF76109.1]
CE4+CBM12+CBM12
  AL539_18005 [AVF75520.1]
CE9
  AL539_24930 [AVF76726.1]
CE11
  AL539_22835 (LpxC) [AVF76362.1]
AA10+CBM5
  AL539_04455 [AVF73013.1]
AA10+CBM73
  AL539_05540 [AVF73216.1]
CBM5
  AL539_12505 [AVF74566.1]
CBM5+CBM73+GH18
  AL539_16130 [AVF75205.1]
CBM5+GH18+CBM5
  AL539_00905 [AVF72369.1]
CBM34+GH13
  AL539_14795 [AVF74959.1]
CBM41+CBM48+GH13
  AL539_05355 [AVF73182.1]
CBM48+GH13
  AL539_05420 [AVF73195.1]
  AL539_05325 (GlgX) [AVF73177.1]
CBM50
  AL539_17170 [AVF75396.1]
  AL539_20235 [AVF75883.1]
  AL539_07775 [AVF73635.1]
CBM50+CBM50+CBM50
  AL539_18895 [AVF75681.1]
CBM69
  AL539_05340 [AVF73766.1]